AGORA2 Vibrio shilonii AK1: Pyrimidine catabolism
Organism: Vibrio shilonii AK1
12 reactions and 10 genes.

reaction | equation | compartment | EC | gene rule | PMID
CSND: Cytosine Deaminase | cytosine + H2O + H+ -> Ammonium + uracil | cytosol | 3.5.4.1 | Vibrio_shilonii_AK1__.RAST.CDS.5172 | -
PYNP2r: Pyrimidine-Nucleoside Phosphorylase (Uracil) | phosphate + Uridine <-> alpha-D-Ribose 1-phosphate + uracil | cytosol | 2.4.2.2, 2.4.2.3 | Vibrio_shilonii_AK1__.RAST.CDS.2160 | -
DCMPDA: DCMP Deaminase | dCMP + H2O + H+ <-> dUMP + Ammonium | cytosol | 3.5.4.12 | Vibrio_shilonii_AK1__.RAST.CDS.1286 | -
NTD1: 5-Nucleotidase (dUMP) | dUMP + H2O -> Deoxyuridine + phosphate | cytosol | 3.1.3.5, 3.1.3.89 | (Vibrio_shilonii_AK1__.RAST.CDS.2339 or Vibrio_shilonii_AK1__.RAST.CDS.3350 or Vibrio_shilonii_AK1__.RAST.CDS.225) or Vibrio_shilonii_AK1__.RAST.CDS.2383 | -
MCSNAH1r: 5-Methylcytosine aminohydrolase | 5-Methylcytosine + H2O + H+ -> Ammonium + Thymine | cytosol | 3.5.4.1 | Vibrio_shilonii_AK1__.RAST.CDS.5172 | -
TMDPP: Thymidine Phosphorylase | phosphate + Thymidine <-> 2-Deoxy-D-ribose 1-phosphate + Thymine | cytosol | 2.4.2.2, 2.4.2.4 | Vibrio_shilonii_AK1__.RAST.CDS.2781 | -
NTD2: 5-Nucleotidase (UMP) | H2O + UMP -> phosphate + Uridine | cytosol | 3.1.3.5 | Vibrio_shilonii_AK1__.RAST.CDS.2339 or Vibrio_shilonii_AK1__.RAST.CDS.3350 or Vibrio_shilonii_AK1__.RAST.CDS.225 | -
NTD3: 5-Nucleotidase (dCMP) | dCMP + H2O -> Deoxycytidine + phosphate | cytosol | 3.1.3.5, 3.1.3.89 | Vibrio_shilonii_AK1__.RAST.CDS.225 or Vibrio_shilonii_AK1__.RAST.CDS.3350 or Vibrio_shilonii_AK1__.RAST.CDS.2339 | -
DCYTD: Deoxycytidine Deaminase | Deoxycytidine + H2O + H+ -> Deoxyuridine + Ammonium | cytosol | 3.5.4.5 | Vibrio_shilonii_AK1__.RAST.CDS.2560 or Vibrio_shilonii_AK1__.RAST.CDS.749 | -
NTD4: 5-Nucleotidase (CMP) | CMP + H2O -> Cytidine + phosphate | cytosol | 3.1.3.5, 3.1.3.91 | Vibrio_shilonii_AK1__.RAST.CDS.2339 or Vibrio_shilonii_AK1__.RAST.CDS.225 or Vibrio_shilonii_AK1__.RAST.CDS.3350 | -
CYTD: Cytidine Deaminase | Cytidine + H2O + H+ -> Ammonium + Uridine | cytosol | 3.5.4.5 | Vibrio_shilonii_AK1__.RAST.CDS.2560 or Vibrio_shilonii_AK1__.RAST.CDS.749 | -
NTD5: 5-Nucleotidase (dTMP) | dTMP + H2O -> phosphate + Thymidine | cytosol | 3.1.3.35, 3.1.3.5, 3.1.3.89 | Vibrio_shilonii_AK1__.RAST.CDS.3350 or Vibrio_shilonii_AK1__.RAST.CDS.225 or Vibrio_shilonii_AK1__.RAST.CDS.2339 | -

Genes: Vibrio_shilonii_AK1__.RAST.CDS.5172, Vibrio_shilonii_AK1__.RAST.CDS.2560, Vibrio_shilonii_AK1__.RAST.CDS.749, Vibrio_shilonii_AK1__.RAST.CDS.1286, Vibrio_shilonii_AK1__.RAST.CDS.2339, Vibrio_shilonii_AK1__.RAST.CDS.3350, Vibrio_shilonii_AK1__.RAST.CDS.225, Vibrio_shilonii_AK1__.RAST.CDS.2383, Vibrio_shilonii_AK1__.RAST.CDS.2160, Vibrio_shilonii_AK1__.RAST.CDS.2781